A KEGG organism pathway
Organism: Dietzia cinnamea (Prokaryotes > Bacteria > Actinomycetota > Dietzia)
The steps and any description are KEGG's general ones. This genome's genes are matched to them by orthology.
Only part of this genome's gene assignments is listed here.

Reactions:
- sn-Glycerol 3-phosphate <=> Glycerone phosphate. sn-Glycerol 3-phosphate + NAD+ <=> Glycerone phosphate + NADH + H+ (R00842, EC 1.1.1.94). Catalysed by glycerol-3-phosphate dehydrogenase (NAD(P)+): VYL96_09145.
- sn-Glycerol 3-phosphate <=> Glycerone phosphate. sn-Glycerol 3-phosphate + NADP+ <=> Glycerone phosphate + NADPH + H+ (R00844, EC 1.1.1.94). Catalysed by glycerol-3-phosphate dehydrogenase (NAD(P)+): VYL96_09145.
- CDP-diacylglycerol => Phosphatidylglycerophosphate. CDP-diacylglycerol + sn-Glycerol 3-phosphate <=> CMP + Phosphatidylglycerophosphate (R01801, EC 2.7.8.5). Catalysed by CDP-diacylglycerol---glycerol-3-phosphate 3-phosphatidyltransferase: pgsA (VYL96_08705).

This pathway is Glycerophospholipid metabolism - Dietzia cinnamea.
KEGG pathway dcd00564
Class: Metabolism > Lipid metabolism
